One subsystem of EMBL GEMs Lactobacillus paralimentarius DSM 13961 JCM 10707, a genome-scale metabolic model of Lactobacillus paralimentarius DSM 13961 JCM 10707: 3 reactions.
The model file names no subsystems; reactions are grouped by the subsystem or pathway that their identifiers have in BiGG, VMH, KEGG or MetaCyc, so a group may be only a fragment of its pathway.

- Acetyl-CoA + Decanoyl CoA <-> 3-Oxododecanoyl-CoA + CoA in the cytosol. Acetyl CoA C acyltransferase  decanoyl CoA (EC 2.3.1.16), no gene assigned.
- O2 + 2 2-Methylbutanoyl-CoA -> 2 H2O + 2 Trans-2-Methylbut-2-enoyl-CoA in the cytosol. Acyl CoA dehydrogenase  2 methylbutnoyl CoA (EC 1.3.99.2), no gene assigned.
- NAD+ + Decanoyl CoA <-> Trans-Dec-2-enoyl-CoA + H+ + NADH in the cytosol. Acyl CoA dehydrogenase  decanoyl CoA (EC 1.1.1, 1.3.99.3), no gene assigned.

Subsystem: Lipids